One subsystem of Gut microbiome atlas model msp_0384, a genome-scale metabolic model of unclassified Clostridiales 5 (metagenomic species pangenome msp_0384): 8 reactions.
The model file names no subsystems; reactions are grouped by the subsystem or pathway that their identifiers have in BiGG, VMH, KEGG or MetaCyc, so a group may be only a fragment of its pathway.

- 2-Oxoglutarate + L-Tyrosine ⇌ L-Glutamate + p-hydroxyphenylpyruvate in the cytosol. L-Tyrosine:2-oxoglutarate aminotransferase (EC 2.6.1.1, 2.6.1.1, 2.6.1.9, 2.6.1.5, 2.6.1.57, 2.6.1.9), no gene assigned.
- ATP + CoA + H+ + Succinylbenzoate → PPi + AMP + Succinylbenzoyl-CoA in the cytosol. O-Succinylbenzoate:CoA ligase (AMP-forming) (EC 6.2.1.26), no gene assigned.
- S-Adenosyl-L-methionine + 2-Octaprenyl-6-hydroxyphenol → S-Adenosyl-homocysteine + H+ + 2-Octaprenyl-6-methoxyphenol in the cytosol. 2-octaprenyl-6-hydroxyphenol methylase (EC 2.1.1.64), no gene assigned.
- S-Adenosyl-L-methionine + 2-Octaprenyl-3-methyl-5-hydroxy-6-methoxy-1,4-benzoquinone ⇌ S-Adenosyl-homocysteine + Ubiquinone-8 in the cytosol. 3-demethylubiquinone-9 3-o-methyltransferase (EC 2.1.1.64), no gene assigned.
- S-Adenosyl-L-methionine + 3-Polyprenylcatechol ⇌ S-Adenosyl-homocysteine + 2-Polyprenyl-6-methoxyphenol in the cytosol. S-adenosyl-L-methionine:3-polyprenylcatechol 1-O-methyltransferase (EC 2.1.1.-), no gene assigned.
- S-Adenosyl-L-methionine + 2-Octaprenyl-6-methoxy-1,4-benzoquinone → S-Adenosyl-homocysteine + H+ + 2-Octaprenyl-3-methyl-6-methoxy-1,4-benzoquinone in the cytosol. rxn03397 (EC 2.1.1.-), no gene assigned.
- S-Adenosyl-L-methionine + Demethylphylloquinone → S-Adenosyl-homocysteine + H+ + Vitamin K1 in the cytosol. rxn04674 (EC 2.1.1.-), no gene assigned.
- S-Adenosyl-L-methionine + H+ + 2dmmq7 → S-Adenosyl-homocysteine + mql7 in the cytosol. s-adenosylmethione:2-demethylmenaquinol methyltransferase (EC 2.1.1.-), no gene assigned.

Subsystem: Ubiquinone and other terpenoid-quinone biosynthesis